Pathway: Alanine, aspartate and glutamate metabolism - Sphingomonas lindongxini LY29
KEGG pathway slid00250
Organism: Sphingomonas lindongxini LY29 (Prokaryotes > Bacteria > Alphaproteobacteria > Sphingomonadales)
The steps and any description are KEGG's general ones. This genome's genes are matched to them by orthology.
Only part of this genome's gene assignments is listed here.
Class: Metabolism > Amino acid metabolism

Reactions:
(S)-1-Pyrroline-5-carboxylate <=> L-Glutamate. (S)-1-Pyrroline-5-carboxylate + NAD+ + 2 H2O <=> L-Glutamate + NADH + H+ (R00707, EC 1.2.1.88). Catalysed by RHH-type transcriptional regulator, proline utilization regulon repressor / proline dehydrogenase / delta 1-pyrroline-5-carboxylate dehydrogenase: putA (SH584_00975).
(S)-1-Pyrroline-5-carboxylate <=> L-Glutamate. (S)-1-Pyrroline-5-carboxylate + NADP+ + 2 H2O <=> L-Glutamate + NADPH + H+ (R00708, EC 1.2.1.88). Catalysed by RHH-type transcriptional regulator, proline utilization regulon repressor / proline dehydrogenase / delta 1-pyrroline-5-carboxylate dehydrogenase: putA.
